MapMan bin: RNA processing > RNA modification > tRNA methylation > TRM11-TRM112 tRNA guanosine-methyltransferase complex
Species: Eragrostis curvula
Database: MapMan bin assignment (PLAZA 5.0)
Identifier: 16.5.7.5
Parent bin: RNA processing > RNA modification > tRNA methylation
Child terms with annotated genes: RNA processing > RNA modification > tRNA methylation > TRM11-TRM112 tRNA guanosine-methyltransferase complex > component TRM11 (1); RNA processing > RNA modification > tRNA methylation > TRM11-TRM112 tRNA guanosine-methyltransferase complex > component TRM112 (1)

RNA processing > RNA modification > tRNA methylation > TRM11-TRM112 tRNA guanosine-methyltransferase complex > component TRM11 (1):
EJB05_21278

RNA processing > RNA modification > tRNA methylation > TRM11-TRM112 tRNA guanosine-methyltransferase complex > component TRM112 (1):
EJB05_11145
